Isopentenyl diphosphate biosynthesis via DXP pathway in Cellulosimicrobium funkei

Class: Isoprenoid biosynthesis. Proteins placed by automatic annotation (unreviewed entries).

Sub-pathway: isopentenyl diphosphate from 1-deoxy-D-xylulose 5-phosphate
Step 1 of 6: 1-deoxy-D-xylulose-5-phosphate reductoisomerase (EC 1.1.1.267). Genes: dxr (SAMN05518682_3613, A0A1N6VLG3)
  2-C-methyl-D-erythritol 4-phosphate + NADP(+) = 1-deoxy-D-xylulose 5-phosphate + NADPH + H(+) [RHEA:13717]
Step 2 of 6: 2-C-methyl-D-erythritol 4-phosphate cytidylyltransferase (EC 2.7.7.60). Genes: ispD (SAMN05518682_3379, A0A1N6V268)
  2-C-methyl-D-erythritol 4-phosphate + CTP + H(+) = 4-CDP-2-C-methyl-D-erythritol + diphosphate [RHEA:13429]
Step 3 of 6: 4-(cytidine 5'-diphospho)-2-C-methyl-D-erythritol kinase (EC 2.7.1.148). Genes: ispE (SAMN05518682_3483, A0A1N6V870)
  4-CDP-2-C-methyl-D-erythritol + ATP = 4-CDP-2-C-methyl-D-erythritol 2-phosphate + ADP + H(+) [RHEA:18437]
Step 4 of 6: 2-C-methyl-D-erythritol 2,4-cyclodiphosphate synthase (EC 4.6.1.12). Genes: ispF (SAMN05518682_3380, A0A1N6V1J7)
  4-CDP-2-C-methyl-D-erythritol 2-phosphate = 2-C-methyl-D-erythritol 2,4-cyclic diphosphate + CMP [RHEA:23864]
Step 5 of 6: (E)-4-hydroxy-3-methylbut-2-enyl-diphosphate synthase (flavodoxin) (EC 1.17.7.3). Genes: ispG (SAMN05518682_3615, A0A1N6VLS1)
  (2E)-4-hydroxy-3-methylbut-2-enyl diphosphate + oxidized [flavodoxin] + H2O + 2 H(+) = 2-C-methyl-D-erythritol 2,4-cyclic diphosphate + reduced [flavodoxin] [RHEA:43604]
Step 6 of 6: 4-hydroxy-3-methylbut-2-enyl diphosphate reductase (EC 1.17.7.4). Genes: ispH (SAMN05518682_2631, A0A1N6T181)
  isopentenyl diphosphate + 2 oxidized [2Fe-2S]-[ferredoxin] + H2O = (2E)-4-hydroxy-3-methylbut-2-enyl diphosphate + 2 reduced [2Fe-2S]-[ferredoxin] + 2 H(+) [RHEA:24488]
  dimethylallyl diphosphate + 2 oxidized [2Fe-2S]-[ferredoxin] + H2O = (2E)-4-hydroxy-3-methylbut-2-enyl diphosphate + 2 reduced [2Fe-2S]-[ferredoxin] + 2 H(+) [RHEA:24825]
